MapMan bin: Cell cycle organisation > mitosis and meiosis > meiotic recombination > meiotic crossover > FIGL1-FLIP meiotic crossover regulator complex
Species: Lotus japonicus
Database: MapMan bin assignment (PLAZA 5.0)
Identifier: 13.3.5.5.5
Parent bin: Cell cycle organisation > mitosis and meiosis > meiotic recombination > meiotic crossover
Child terms with annotated genes: Cell cycle organisation > mitosis and meiosis > meiotic recombination > meiotic crossover > FIGL1-FLIP meiotic crossover regulator complex > ATPase component FIGL1 (1); Cell cycle organisation > mitosis and meiosis > meiotic recombination > meiotic crossover > FIGL1-FLIP meiotic crossover regulator complex > component FLIP (1)

Cell cycle organisation > mitosis and meiosis > meiotic recombination > meiotic crossover > FIGL1-FLIP meiotic crossover regulator complex > ATPase component FIGL1 (1):
- Lj2g0016330

Cell cycle organisation > mitosis and meiosis > meiotic recombination > meiotic crossover > FIGL1-FLIP meiotic crossover regulator complex > component FLIP (1):
Lj5g0018955
